Organism: Fragaria vesca subsp. Vesca
Source: Fvesca_vescaCyc enzyme list, placed on PMN pathways by enzyme name (computationally predicted pathway/genome database)

Reaction steps:
1. H+ + antheraxanthin + L-ascorbate => zeaxanthin + dehydroascorbate + H2O (EC 1.10.99.3)
   enzyme: Violaxanthin de-epoxidase, encoded by FvH4_6g01130, FvH4_1g22940
   follows step 2
2. zeaxanthin + 2 reduced ferredoxin [iron-sulfur] cluster + 2 H+ + dioxygen => antheraxanthin + 2 oxidized ferredoxin [iron-sulfur] cluster + H2O (EC 1.14.13.90)
   enzyme: Zeaxanthin epoxidase, encoded by FvH4_3g27180, FvH4_1g16080
3. H+ + violaxanthin + L-ascorbate => antheraxanthin + dehydroascorbate + H2O (EC 1.10.99.3)
   enzyme: Violaxanthin de-epoxidase, encoded by FvH4_6g01130, FvH4_1g22940
   follows step 4
4. antheraxanthin + 2 reduced ferredoxin [iron-sulfur] cluster + 2 H+ + dioxygen => violaxanthin + 2 oxidized ferredoxin [iron-sulfur] cluster + H2O (EC 1.14.13.90)
   no enzyme is linked to this step in the database
   follows step 2

Genes (4): FvH4_6g01130, FvH4_1g22940, FvH4_3g27180, FvH4_1g16080

The pathway described above is: violaxanthin, antheraxanthin and zeaxanthin interconversion

Identifier: PWY-5945
Synonyms: xanthophyll cycle; VAZ cycle; violaxanthin, antheraxanthin and zeaxanthin cycle
Pathway class: C40 Carotenoid Biosynthesis; Metabolite Interconversion
Part of: superpathway of carotenoid biosynthesis in plants
Evidence in the reference record: computational, experimental
References: PMID 12237386

Summary (from the reference record of this pathway):
General information: Carotenoids with cyclic ends are integral constituents of plants, algae and cyanobacteria photosynthetic reaction centers. Animals, including humans, cannot synthesize carotenoids, although they are an essential source of retinoids and vitamin A. These isoprenoids pigments are lipid-soluble and are involved in a variety of functions including: protection against photooxidative stress through energy-dissipation of excess light absorbed by the antenna pigments; light-harvest for photosynthesis; the prominent lutein, as well as zeaxanthin, are involved in the reduction of cataract and macular degeneration; others are exploited as coloring agents in flowers and fruits to attract pollinators (and in industry as food colorant) and agents of seed dispersal; finally they are precursors for the plant growth hormone abscisic acid and vitamin A (for a succinct review of the applications of carotenoids, see [PMID 15012246]). Carotenoids are C40 isoprenoids which consist of eight isoprene units and can be divided in two major groups: carotene and xanthophylls. Carotenes are linear or cyclized hydrocarbons such as lycopene, α-carotene and β-carotene. Xanthophylls are oxygenated derivatives (epoxy, keto or hydroxyl groups) of carotenes; for example: lutein, zeaxanthin. The carotenoid composition varies from species to species; the concentration and composition of xanthophylls are affected by light intensity and the accumulation of specific carotenoids in fruit and flower chromoplasts is a highly, developmentally regulated process [PMID 12232210, 8485401]. Important carotenoids variations are observed during fruit ripening (for review, see [PMID 10205893]). Higher plant chloroplasts typically accumulate lutein, β-carotene, violaxanthin and neoxanthin in the thylakoid membrane-bound photosystems [PMID 1885603]. β-Carotene is generally found in the reaction center where it plays a critical photoprotective role by quenching triplet chlorophyll and singlet oxygen, and can undergo rapid degradation during photooxidation. Adjacent to the reaction centers, in the core complex proteins, β-carotene and lutein can be found [PMID 1885603, 8444169]. Finally, the surrounding antenna complexes contain xanthophylls (lutein, violaxanthin and neoxanthin) [PMID 1885603, 8444169]. In the chromoplasts of ripening fruits and flower petals, and in the chloroplasts of senescing leaves, the carotenoids are found in membranes or in oil bodies or other structures within the stroma. This pathway: The epoxidation reaction of the xanthophyll cycle consists of the conversion of zeaxanthin to antheraxanthin and violaxanthin and is carried out by the zeaxanthin epoxidase. The isolated cDNA for this enzyme from tobacco was used to identify potential epoxidases of other plants. It has been demonstrated that in Arabidopsis plants defective in osmotic stress-regulated gene induction the LOS6/ABA1 gene encodes a zeaxanthin epoxidase that functions in ABA biosynthesis [PMID 11779861].
